Methylglyoxal degradation in Rhipicephalus pulchellus

Class: Secondary metabolite metabolism. Proteins placed by automatic annotation (unreviewed entries).

Other members. Genes: L7M6T3
